EIF5A hypusination in Nematocida parisii ERTm3

Class: Protein modification. Proteins placed by automatic annotation (unreviewed entries).

Member: deoxyhypusine monooxygenase (EC 1.14.99.29). Genes: LIA1 (NEQG_01783, I3EGJ2)
  [eIF5A protein]-deoxyhypusine + AH2 + O2 = [eIF5A protein]-hypusine + A + H2O [RHEA:14101]
